(R)-pantothenate biosynthesis in Duncaniella freteri

Class: Cofactor biosynthesis. Proteins placed by automatic annotation (unreviewed entries).

Sub-pathway: (R)-pantoate from 3-methyl-2-oxobutanoate
Step 1 of 2: 3-methyl-2-oxobutanoate hydroxymethyltransferase (EC 2.1.2.11). Genes: panB (EZ315_05495, A0A4Z0V4P3)
  (6R)-5,10-methylene-5,6,7,8-tetrahydrofolate + 3-methyl-2-oxobutanoate + H2O = 2-dehydropantoate + (6S)-5,6,7,8-tetrahydrofolate [RHEA:11824]

Sub-pathway: beta-alanine from L-aspartate
Step 1 of 1: aspartate 1-decarboxylase (EC 4.1.1.11). Genes: panD (EZ315_01865, A0A4Z0V2U2)
  L-aspartate + H(+) = beta-alanine + CO2 [RHEA:19497]

Sub-pathway: (R)-pantothenate from (R)-pantoate and beta-alanine
Step 1 of 1: pantoate--beta-alanine ligase (AMP-forming) (EC 6.3.2.1). Genes: panC (EZ315_01870, A0A4Z0V867)
  (R)-pantoate + beta-alanine + ATP = (R)-pantothenate + AMP + diphosphate + H(+) [RHEA:10912]
